Organism: Halalkalicoccus jeotgali B3. Proteins placed by automatic annotation (unreviewed entries).

Sub-pathway: L-seryl-tRNA(Sec) from L-serine and tRNA(Sec)
Step 1 of 1: serine--tRNA ligase (EC 6.1.1.11). Genes: serS (C497_15138, D8J8N8)
  tRNA(Sec) + L-serine + ATP = L-seryl-tRNA(Sec) + AMP + diphosphate + H(+) [RHEA:42580]
  tRNA(Ser) + L-serine + ATP = L-seryl-tRNA(Ser) + AMP + diphosphate + H(+) [RHEA:12292]

Pathway: selenocysteinyl-tRNA(Sec) biosynthesis (aminoacyl-trna biosynthesis) in Halalkalicoccus jeotgali B3.
